Organism: Erigeron canadensis
Source: MapMan bin assignment (PLAZA 5.0)

T2-type RNase (3):
ECA247G1044, ECA234G3841, ECA233G2882

MapMan bin: RNA processing > RNA modification > tRNA-derived fragment biogenesis
Identifier: 16.5.11
Parent bin: RNA processing > RNA modification
Child terms with annotated genes: RNA processing > RNA modification > tRNA-derived fragment biogenesis > T2-type RNase (RNS) (3)
